D-ribose degradation in Secundilactobacillus silagei JCM 19001

Class: Carbohydrate metabolism. Proteins placed by automatic annotation (unreviewed entries).

Sub-pathway: D-ribose 5-phosphate from beta-D-ribopyranose
Step 2 of 2: ribokinase (EC 2.7.1.15). Genes: rbsK_2 (IWT126_01528, A0A1Z5II97)
  D-ribose + ATP = D-ribose 5-phosphate + ADP + H(+) [RHEA:13697]
